Organism: Volvox carteri
Source: VcarteriCyc enzyme list, placed on PMN pathways by enzyme name (computationally predicted pathway/genome database)

Reaction steps:
1. a (5Z)-alkan-5-enoyl-CoA + dioxygen => a (2E,5Z)-alka-2,5-dienoyl-CoA + hydrogen peroxide (EC 1.3.3.6)
   no enzyme is linked to this step in the database
2. a (2E,5Z)-alka-2,5-dienoyl-CoA <=> a (3E,5Z)-alka-3,5-dienoyl-CoA (EC 5.3.3.8)
   no enzyme is linked to this step in the database
3. a (3E,5Z)-alka-3,5-dienoyl-CoA => a (2E,4E)-2,4-dienoyl-CoA (EC 5.3.3.21)
   enzyme: Delta3,5-Delta2,4-dienoyl-CoA isomerase, encoded by Vocar.0029s0028
4. a (2E,4E)-2,4-dienoyl-CoA + NADPH => a (3E)-3-enoyl-CoA + NADP+ (EC 1.3.1.34)
   no enzyme is linked to this step in the database
5. a (3E)-3-enoyl-CoA <=> a (2E)-2-enoyl-CoA (EC 5.3.3.8)
   enzyme: enoyl-CoA isomerase, encoded by Vocar.0012s0264, Vocar.0035s0135

Genes (3): Vocar.0029s0028, Vocar.0012s0264, Vocar.0035s0135

This is the pathway fatty acid beta-oxidation V (unsaturated, odd number, di-isomerase-dependent)

Identifier: PWY-6837
Pathway class: Fatty Acid Degradation
Linked pathways: a (2E)-2-enoyl-CoA -> fatty acid β-oxidation (peroxisome); a (5Z)-alkan-5-enoyl-CoA -> fatty acid β-oxidation (peroxisome)
Evidence in the reference record: computational

Summary (from the reference record of this pathway):
This is an alternative degradation route of fatty acids with cis-double bonds on odd-number carbons, for example, oleate, that was proposed after the identification of a delta3,5-delta2,4-dienoyl-CoA isomerase from yeast [PMID 10455114]. The physiological role of the yeast DCI1 however remains unclear since yeast mutants with a deletion in DCI1 showed no deficiency in utilization of oleate [PMID 10455114]. Later, this pathway was thought to be present in Arabidopsis based on the identification of the Arabidopsis DCI1 [PMID 16040662, 17434787]. No genetics data are available for the Arabidopsis DCI1 thus its physiological role in fatty acid degradation is still unclear. In this pathway, unsaturated fatty acids with cis-double bonds on odd-number carbons (i.e. a double bond on the 9th position in the case of oleate) are converted to cis-5-enoyl-CoA after two rounds of core beta oxidation cycle. Instead of continuing for another round of core beta-oxidation cycle which would yield cis-3-enoyl-CoA to enter fatty acid β-oxidation III (unsaturated, odd number), cis-5-enoyl-CoA once being oxidized to trans-2,cis-5-dienoyl-CoA exits the core beta oxidation. It is converted to trans-3,cis-5-dienoyl-CoA by delta3,delta2-enoyl-CoA isomerase. Trans-3,cis-5-dienoyl-CoA is then converted by the di-isomerase delta3,5-delta2,4-dienoyl-CoA isomerase to trans-2,trans-4-dienoyl-CoA. The latter is further converted to trans-3-enoyl-CoA by 2,4-dienoyl-CoA reductase. Finally, trans-3-enoyl-CoA is converted to trans-2-enoyl-CoA to reenter core beta oxidation for complete degradation.
